Acetyl-CoA biosynthesis in Herbinix hemicellulosilytica

Class: Metabolic intermediate biosynthesis. Proteins placed by automatic annotation (unreviewed entries).

Sub-pathway: acetyl-CoA from acetate
Step 1 of 2: acetate kinase (EC 2.7.2.1). Genes: ackA (HHT355_0573, A0A0H5STY0)
  acetate + ATP = acetyl phosphate + ADP [RHEA:11352]
